One subsystem of AGORA2 Actinomyces europaeus ACS 120 V Col10b, a genome-scale metabolic model of Actinomyces europaeus ACS 120 V Col10b, version 2.01: 4 reactions and 4 genes.

- Adenine + 5-Phospho-alpha-D-ribose 1-diphosphate => AMP + Diphosphate in the cytosol. Adenine Phosphoribosyltransferase (EC 2.4.2.7, 2.4.2.8), encoded by HMPREF9238_RS00865. Rhea 16612; KEGG R00190; MetaNetX MNXR95482.
- Guanine + 5-Phospho-alpha-D-ribose 1-diphosphate => GMP + Diphosphate in the cytosol. Guanine Phosphoribosyltransferase (EC 2.4.2.22, 2.4.2.7, 2.4.2.8), encoded by HMPREF9238_RS04325. Rhea 25427; KEGG R01229; MetaNetX MNXR100409.
- Hypoxanthine + 5-Phospho-alpha-D-ribose 1-diphosphate => IMP + Diphosphate in the cytosol. Hypoxanthine Phosphoribosyltransferase (Hypoxanthine) (EC 2.4.2.8), encoded by HMPREF9238_RS04325. Rhea 17976; KEGG R01132; MetaNetX MNXR100752.
- 5-Phospho-alpha-D-ribose 1-diphosphate + uracil => Diphosphate + UMP in the cytosol. uracil phosphoribosyltransferase (EC 2.4.2.9), encoded by (HMPREF9238_RS00990 or HMPREF9238_RS06070) and HMPREF9238_RS00990. KEGG R00966; MetaNetX MNXR105142.

Subsystem: Nucleotide salvage pathway